Organism: Mus musculus (translated from human by orthology)

Regulation collected from pathway and interaction resources:
- Cdk1 (Cyclin-dependent kinase 1) activates [this gene product] [PhosphoSite, REACH, SIGNOR, Sparser; PMID 24510915, 33397932, 27102297]
- Atm (Serine-protein kinase ATM) activates [this gene product] [PhosphoSite, REACH, SIGNOR, Sparser; PMID 33397932]
- Atr activates [this gene product] [PhosphoSite, REACH, SIGNOR, Sparser; PMID 33397932]
- Signalling regulators without a cited paper, each acts on [this gene product]: Chek1 [PhosphoSite, iPTMnet]
- Phosphorylation at Ser26 by Atr [PhosphoSite, REACH, SIGNOR, Sparser; PMID 33397932]; Atm [PhosphoSite, REACH, SIGNOR, Sparser; PMID 33397932]; Chek1 [PhosphoSite]; Cdk1 [PhosphoSite]
- Phosphorylation at Ser32 by Cdk1 [PhosphoSite]

Target: Kifc1
Identifier: Q9QWT9
Protein name: Kinesin-like protein KIFC1